Glycogen biosynthesis in Rubinisphaera brasiliensis DSM 5305

Class: Glycan biosynthesis. Proteins placed by automatic annotation (unreviewed entries).

Member: glucose-1-phosphate adenylyltransferase (EC 2.7.7.27). Genes: glgC (Plabr_2234, F0SKY3)
  alpha-D-glucose 1-phosphate + ATP + H(+) = ADP-alpha-D-glucose + diphosphate [RHEA:12120]
Member: starch synthase (EC 2.4.1.21). Genes: glgA (Plabr_0504, F0SSX6)
  [(1->4)-alpha-D-glucosyl](n) + ADP-alpha-D-glucose = [(1->4)-alpha-D-glucosyl](n+1) + ADP + H(+) [RHEA:18189]
Other members. Genes: glgB (Plabr_4472, F0SLD8), Plabr_0122 (F0SMJ0)
